Organism: Trichormus variabilis SAG 1403-4b. Proteins placed by automatic annotation (unreviewed entries).

Other members. Genes: nifE (DSM107003_21530, A0A3S1C7K3), nifB (DSM107003_20940, A0A433US65), nifN (DSM107003_21540, A0A433USD3)

Pathway: Fe-Mo cofactor biosynthesis (cofactor biosynthesis) in Trichormus variabilis SAG 1403-4b.
